1,6-anhydro-N-acetylmuramate degradation in Herbiconiux flava

Class: Amino-sugar metabolism. Proteins placed by automatic annotation (unreviewed entries).

Member: anhydro-N-acetylmuramic acid kinase (EC 2.7.1.170). Genes: anmK (BJ984_001087, A0A852SM44)
  1,6-anhydro-N-acetyl-beta-muramate + ATP + H2O = N-acetyl-D-muramate 6-phosphate + ADP + H(+) [RHEA:24952]
